Exopolysaccharide biosynthesis - Ruminococcus albus
KEGG pathway ral00543
Organism: Ruminococcus albus (Prokaryotes > Bacteria > Clostridia > Ruminococcus)
Derived from the reference map by orthology, which does not show that the pathway is active here.
Only part of this genome's gene assignments is listed here.
Class: Metabolism > Glycan biosynthesis and metabolism

Extracellular polysaccharides or exopolysaccharides (EPS) are diverse macromolecules synthesized by microorganisms and secreted into the surrounding environment. Major parts of biofilms for bacterial communities are formed by exopolysaccharides, such as colonic acid, alginate, Psl polysaccharide, poly-N-acetyl-glucosamine and vibrio polysaccharide. Other examples of EPSs include amylovoran and stewartan in plant-pathogenic bacteria, as well as industrially used xanthan.

Genes
- Rumal_2206: serine O-acetyltransferase [K00640; EC 2.3.1.30]
- Rumal_2541: Serine O-acetyltransferase [K00640; EC 2.3.1.30]
- Rumal_0103: membrane bound O-acyl transferase MBOAT family protein [K19294]
